Organism: Leptonema illini DSM 21528. Proteins placed by automatic annotation (unreviewed entries).

Sub-pathway: GDP-L-fucose from GDP-alpha-D-mannose
Step 2 of 2: GDP-L-fucose synthase (EC 1.1.1.271). Genes: fcl (Lepil_2842, H2CD36)
  GDP-beta-L-fucose + NADP(+) = GDP-4-dehydro-alpha-D-rhamnose + NADPH + H(+) [RHEA:18885]

Pathway: GDP-L-fucose biosynthesis via de novo pathway (nucleotide-sugar biosynthesis) in Leptonema illini DSM 21528.
